# Riboflavin metabolism - Corynebacterium rhinophilum
KEGG pathway crhn00740
Organism: Corynebacterium rhinophilum (Prokaryotes > Bacteria > Actinomycetota > Corynebacterium)
The steps and any description are KEGG's general ones. This genome's genes are matched to them by orthology.
Only part of this genome's gene assignments is listed here.
Class: Metabolism > Metabolism of cofactors and vitamins

## Reactions
2,5-Diamino-6-(5-phospho-D-ribosylamino)pyrimidin-4(3H)-one => 5-Amino-6-(5'-phosphoribosylamino)uracil. 2,5-Diamino-6-(5-phospho-D-ribosylamino)pyrimidin-4(3H)-one + H2O <=> 5-Amino-6-(5'-phosphoribosylamino)uracil + Ammonia (R03459, EC 3.5.4.26). Catalysed by diaminohydroxyphosphoribosylaminopyrimidine deaminase / 5-amino-6-(5-phosphoribosylamino)uracil reductase: ribD (QP973_006840).
5-Amino-6-(5'-phosphoribosylamino)uracil => 5-Amino-6-(5'-phospho-D-ribitylamino)uracil. 5-Amino-6-(5'-phospho-D-ribitylamino)uracil + NADP+ <=> 5-Amino-6-(5'-phosphoribosylamino)uracil + NADPH + H+ (R03458, EC 1.1.1.193). Catalysed by diaminohydroxyphosphoribosylaminopyrimidine deaminase / 5-amino-6-(5-phosphoribosylamino)uracil reductase: ribD.
5-Amino-6-(1-D-ribitylamino)uracil + L-3,4-Dihydroxybutan-2-one 4-phosphate => 6,7-Dimethyl-8-(D-ribityl)lumazine. 5-Amino-6-(1-D-ribitylamino)uracil + L-3,4-Dihydroxybutan-2-one 4-phosphate <=> 6,7-Dimethyl-8-(D-ribityl)lumazine + 2 H2O + Orthophosphate (R04457, EC 2.5.1.78). Catalysed by 6,7-dimethyl-8-ribityllumazine synthase: ribH (QP973_006825).
Prenol => Dimethylallyl phosphate. Prenol + ATP <=> Dimethylallyl phosphate + ADP (R12897, EC 2.7.1.-). Catalysed by hydroxyethylthiazole kinase: thiM (QP973_006315).
